A KEGG organism pathway
Organism: Aerococcus sanguinicola (Prokaryotes > Bacteria > Bacilli > Aerococcus)
The steps and any description are KEGG's general ones. This genome's genes are matched to them by orthology.

## Reaction sequence 1
Step 1: Pantothenate => D-4'-Phosphopantothenate. ATP + Pantothenate <=> ADP + D-4'-Phosphopantothenate (R03018, EC 2.7.1.33). Catalysed by type I pantothenate kinase: AWM72_00680.
Step 2: D-4'-Phosphopantothenate => (R)-4'-Phosphopantothenoyl-L-cysteine. CTP + D-4'-Phosphopantothenate + L-Cysteine <=> CMP + Diphosphate + (R)-4'-Phosphopantothenoyl-L-cysteine (R04231, EC 6.3.2.5). Catalysed by phosphopantothenoylcysteine decarboxylase / phosphopantothenate---cysteine ligase: AWM72_02140.
Step 3: (R)-4'-Phosphopantothenoyl-L-cysteine => Pantetheine 4'-phosphate. (R)-4'-Phosphopantothenoyl-L-cysteine <=> Pantetheine 4'-phosphate + CO2 (R03269, EC 4.1.1.36). Catalysed by phosphopantothenoylcysteine decarboxylase / phosphopantothenate---cysteine ligase: AWM72_02140.
Step 4: Pantetheine 4'-phosphate <=> Dephospho-CoA. ATP + Pantetheine 4'-phosphate <=> Diphosphate + Dephospho-CoA (R03035, EC 2.7.7.3). Catalysed by pantetheine-phosphate adenylyltransferase: coaD (AWM72_05660).
Step 5: Dephospho-CoA => CoA. ATP + Dephospho-CoA <=> ADP + CoA (R00130, EC 2.7.1.24). Catalysed by dephospho-CoA kinase: AWM72_06880.

## Further reactions
  L-Valine <=> 3-Methyl-2-oxobutanoic acid. L-Valine + 2-Oxoglutarate <=> 3-Methyl-2-oxobutanoic acid + L-Glutamate (R01214, EC 2.6.1.42). Catalysed by branched-chain amino acid aminotransferase: AWM72_03970.
  3-Aminopropanal => beta-Alanine. 3-Aminopropanal + NAD+ + H2O <=> beta-Alanine + NADH + H+ (R00904, EC 1.2.1.3). Catalysed by aldehyde dehydrogenase (NAD+): AWM72_05845, AWM72_05480, AWM72_02690.
  CoA + Apo-[acyl-carrier protein] => Acyl-carrier protein + Adenosine 3',5'-bisphosphate. CoA + Apo-[acyl-carrier protein] <=> Adenosine 3',5'-bisphosphate + Acyl-carrier protein (R01625, EC 2.7.8.7). Catalysed by holo-[acyl-carrier protein] synthase: AWM72_05355.
  Pyruvate => (S)-2-Acetolactate. (S)-2-Acetolactate + CO2 <=> 2 Pyruvate (R00226, EC 2.2.1.6). Catalysed by acetolactate synthase I/II/III large subunit: AWM72_02165; acetolactate synthase I/III small subunit: AWM72_02160.
  (S)-2-Acetolactate => (R)-2,3-Dihydroxy-3-methylbutanoate. (R)-2,3-Dihydroxy-3-methylbutanoate + NADP+ <=> (S)-2-Acetolactate + NADPH + H+ (R04439, EC 1.1.1.86). Catalysed by ketol-acid reductoisomerase: AWM72_02155.
  (R)-2,3-Dihydroxy-3-methylbutanoate => 3-Methyl-2-oxobutanoic acid. (R)-2,3-Dihydroxy-3-methylbutanoate <=> 3-Methyl-2-oxobutanoic acid + H2O (R04441, EC 4.2.1.9). Catalysed by dihydroxy-acid dehydratase: AWM72_03800.
  Pantetheine => Pantetheine 4'-phosphate. ATP + Pantetheine <=> ADP + Pantetheine 4'-phosphate (R02971, EC 2.7.1.33). Catalysed by type I pantothenate kinase: AWM72_00680.
  N-((R)-Pantothenoyl)-L-cysteine => (R)-4'-Phosphopantothenoyl-L-cysteine. ATP + N-((R)-Pantothenoyl)-L-cysteine <=> ADP + (R)-4'-Phosphopantothenoyl-L-cysteine (R04391, EC 2.7.1.33). Catalysed by type I pantothenate kinase: AWM72_00680.

Name of this pathway: Pantothenate and CoA biosynthesis - Aerococcus sanguinicola
KEGG pathway asan00770
Class: Metabolism > Metabolism of cofactors and vitamins

## Modules complete in this genome
  Valine/isoleucine biosynthesis, pyruvate => valine / 2-oxobutanoate => isoleucine (M00019)
  Coenzyme A biosynthesis, pantothenate => CoA (M00120)
